Organism: Alistipes timonensis JC136. Proteins placed by automatic annotation (unreviewed entries).

Sub-pathway: FAD from FMN
Step 1 of 1: FAD synthase (EC 2.7.7.2); riboflavin kinase (EC 2.7.1.26). Genes: SAMN05444145_101366 (A0A1H3XZH3)
  FMN + ATP + H(+) = FAD + diphosphate [RHEA:17237]
  riboflavin + ATP = FMN + ADP + H(+) [RHEA:14357]

Pathway: FAD biosynthesis (cofactor biosynthesis) in Alistipes timonensis JC136.
